Organism: Trifolium pratense
Source: MapMan bin assignment (PLAZA 5.0)

Genes assigned to this bin (1):
- TPR.G3006

MapMan bin: Carbohydrate metabolism > nucleotide sugar biosynthesis > GDP-D-mannose biosynthesis > GDP-D-mannose pyrophosphohydrolase (NUDT9)
Identifier: 3.13.1.3
Parent bin: Carbohydrate metabolism > nucleotide sugar biosynthesis > GDP-D-mannose biosynthesis
